Pathway: Fatty acid degradation - Sedimenticola thiotaurini
KEGG pathway seds00071
Organism: Sedimenticola thiotaurini (Prokaryotes > Bacteria > other Gammaproteobacteria > Sedimenticola)
Genes are placed on KEGG's reference pathway by orthology. The organism may not use every step.
Class: Metabolism > Lipid metabolism

beta-Oxidation (module M00087, partly present):
1) Palmitoyl-CoA => trans-Hexadec-2-enoyl-CoA. Reaction R01279. No gene is listed for this step.
2) trans-Hexadec-2-enoyl-CoA <=> (S)-3-Hydroxyhexadecanoyl-CoA. (S)-3-Hydroxyhexadecanoyl-CoA <=> trans-Hexadec-2-enoyl-CoA + H2O (R04738, EC 4.2.1.17). Catalysed by enoyl-CoA hydratase: AAY24_10205.
3) (S)-3-Hydroxyhexadecanoyl-CoA <=> 3-Oxopalmitoyl-CoA. (S)-3-Hydroxyhexadecanoyl-CoA + NAD+ <=> 3-Oxopalmitoyl-CoA + NADH + H+ (R04737, EC 1.1.1.35). Catalysed by 3-hydroxyacyl-CoA dehydrogenase: AAY24_02085.
4) 3-Oxopalmitoyl-CoA <=> Tetradecanoyl-CoA + Acetyl-CoA. Tetradecanoyl-CoA + Acetyl-CoA <=> CoA + 3-Oxopalmitoyl-CoA (R03991, EC 2.3.1.16). Catalysed by acetyl-CoA acyltransferase: AAY24_02080.
5) Tetradecanoyl-CoA => trans-Tetradec-2-enoyl-CoA. Reaction R03990. No gene is listed for this step.
6) trans-Tetradec-2-enoyl-CoA <=> (S)-3-Hydroxytetradecanoyl-CoA. (S)-3-Hydroxytetradecanoyl-CoA <=> trans-Tetradec-2-enoyl-CoA + H2O (R04740, EC 4.2.1.17). Catalysed by enoyl-CoA hydratase: AAY24_10205.
7) (S)-3-Hydroxytetradecanoyl-CoA <=> 3-Oxotetradecanoyl-CoA. (S)-3-Hydroxytetradecanoyl-CoA + NAD+ <=> 3-Oxotetradecanoyl-CoA + NADH (R04739, EC 1.1.1.35). Catalysed by 3-hydroxyacyl-CoA dehydrogenase: AAY24_02085.
8) 3-Oxotetradecanoyl-CoA <=> Lauroyl-CoA + Acetyl-CoA. Lauroyl-CoA + Acetyl-CoA <=> CoA + 3-Oxotetradecanoyl-CoA (R03858, EC 2.3.1.16). Catalysed by acetyl-CoA acyltransferase: AAY24_02080.
9) Lauroyl-CoA => 2-trans-Dodecenoyl-CoA. Reaction R03857. No gene is listed for this step.
10) 2-trans-Dodecenoyl-CoA <=> (S)-3-Hydroxydodecanoyl-CoA. (S)-3-Hydroxydodecanoyl-CoA <=> 2-trans-Dodecenoyl-CoA + H2O (R04170, EC 4.2.1.17). Catalysed by enoyl-CoA hydratase: AAY24_10205.
11) (S)-3-Hydroxydodecanoyl-CoA <=> 3-Oxododecanoyl-CoA. (S)-3-Hydroxydodecanoyl-CoA + NAD+ <=> 3-Oxododecanoyl-CoA + NADH + H+ (R04741, EC 1.1.1.35). Catalysed by 3-hydroxyacyl-CoA dehydrogenase: AAY24_02085.
12) 3-Oxododecanoyl-CoA <=> Decanoyl-CoA + Acetyl-CoA. Decanoyl-CoA + Acetyl-CoA <=> CoA + 3-Oxododecanoyl-CoA (R04742, EC 2.3.1.16). Catalysed by acetyl-CoA acyltransferase: AAY24_02080.
13) Decanoyl-CoA => trans-Dec-2-enoyl-CoA. Reaction R04754. No gene is listed for this step.
14) trans-Dec-2-enoyl-CoA <=> (S)-Hydroxydecanoyl-CoA. (S)-Hydroxydecanoyl-CoA <=> trans-Dec-2-enoyl-CoA + H2O (R04744, EC 4.2.1.17). Catalysed by enoyl-CoA hydratase: AAY24_10205.
15) (S)-Hydroxydecanoyl-CoA <=> 3-Oxodecanoyl-CoA. (S)-Hydroxydecanoyl-CoA + NAD+ <=> 3-Oxodecanoyl-CoA + NADH + H+ (R04743, EC 1.1.1.35). Catalysed by 3-hydroxyacyl-CoA dehydrogenase: AAY24_02085.
16) 3-Oxodecanoyl-CoA <=> Octanoyl-CoA + Acetyl-CoA. Octanoyl-CoA + Acetyl-CoA <=> CoA + 3-Oxodecanoyl-CoA (R03778, EC 2.3.1.16). Catalysed by acetyl-CoA acyltransferase: AAY24_02080.
17) Octanoyl-CoA => trans-Oct-2-enoyl-CoA. Reaction R03777. No gene is listed for this step.
18) trans-Oct-2-enoyl-CoA <=> (S)-3-Hydroxyoctanoyl-CoA. (S)-3-Hydroxyoctanoyl-CoA <=> trans-Oct-2-enoyl-CoA + H2O (R04746, EC 4.2.1.17). Catalysed by enoyl-CoA hydratase: AAY24_10205.
19) (S)-3-Hydroxyoctanoyl-CoA <=> 3-Oxooctanoyl-CoA. (S)-3-Hydroxyoctanoyl-CoA + NAD+ <=> 3-Oxooctanoyl-CoA + NADH + H+ (R04745, EC 1.1.1.35). Catalysed by 3-hydroxyacyl-CoA dehydrogenase: AAY24_02085.
20) 3-Oxooctanoyl-CoA <=> Hexanoyl-CoA + Acetyl-CoA. Hexanoyl-CoA + Acetyl-CoA <=> CoA + 3-Oxooctanoyl-CoA (R04747, EC 2.3.1.16). Catalysed by acetyl-CoA acyltransferase: AAY24_02080.
21) Hexanoyl-CoA => trans-Hex-2-enoyl-CoA. Hexanoyl-CoA + FAD <=> trans-Hex-2-enoyl-CoA + FADH2 (R04751, EC 1.3.8.1). Catalysed by butyryl-CoA dehydrogenase: AAY24_02535.
22) trans-Hex-2-enoyl-CoA <=> (S)-Hydroxyhexanoyl-CoA. (S)-Hydroxyhexanoyl-CoA <=> trans-Hex-2-enoyl-CoA + H2O (R04749, EC 4.2.1.17). Catalysed by enoyl-CoA hydratase: AAY24_10205.
23) (S)-Hydroxyhexanoyl-CoA <=> 3-Oxohexanoyl-CoA. (S)-Hydroxyhexanoyl-CoA + NAD+ <=> 3-Oxohexanoyl-CoA + NADH + H+ (R04748, EC 1.1.1.35). Catalysed by 3-hydroxyacyl-CoA dehydrogenase: AAY24_02085.
24) 3-Oxohexanoyl-CoA <=> Butanoyl-CoA + Acetyl-CoA. Acetyl-CoA + Butanoyl-CoA <=> CoA + 3-Oxohexanoyl-CoA (R01177, EC 2.3.1.16, 2.3.1.9). Catalysed by acetyl-CoA C-acetyltransferase: AAY24_02530, AAY24_06570, AAY24_10375; acetyl-CoA acyltransferase: AAY24_02080.
25) Butanoyl-CoA => Crotonoyl-CoA. Butanoyl-CoA + FAD <=> FADH2 + Crotonoyl-CoA (R01175, EC 1.3.8.1). Catalysed by butyryl-CoA dehydrogenase: AAY24_02535.
26) Crotonoyl-CoA <=> (S)-3-Hydroxybutanoyl-CoA. (S)-3-Hydroxybutanoyl-CoA <=> Crotonoyl-CoA + H2O (R03026, EC 4.2.1.17). Catalysed by enoyl-CoA hydratase: AAY24_10205.
27) (S)-3-Hydroxybutanoyl-CoA <=> Acetoacetyl-CoA. (S)-3-Hydroxybutanoyl-CoA + NAD+ <=> Acetoacetyl-CoA + NADH + H+ (R01975, EC 1.1.1.35). Catalysed by 3-hydroxyacyl-CoA dehydrogenase: AAY24_02085.
28) Acetoacetyl-CoA <=> Acetyl-CoA. 2 Acetyl-CoA <=> CoA + Acetoacetyl-CoA (R00238, EC 2.3.1.16, 2.3.1.9). Catalysed by acetyl-CoA C-acetyltransferase: AAY24_02530, AAY24_06570, AAY24_10375; acetyl-CoA acyltransferase: AAY24_02080.

Further reactions:
- Hexadecanoic acid <=> Palmitoyl-CoA. ATP + Hexadecanoic acid + CoA <=> AMP + Palmitoyl-CoA + Diphosphate (R01280, EC 6.2.1.3). Catalysed by long-chain-fatty-acid---CoA ligase: AAY24_02140, AAY24_02490, AAY24_11645.
- Glutaryl-CoA => Crotonoyl-CoA. Glutaryl-CoA + FAD <=> FADH2 + Crotonoyl-CoA + CO2 (R02487, EC 1.3.8.6). Catalysed by glutaryl-CoA dehydrogenase: AAY24_09980.
- Oxidized rubredoxin => Reduced rubredoxin. 2 Reduced rubredoxin + NAD+ + H+ <=> 2 Oxidized rubredoxin + NADH (R02000, EC 1.18.1.1). Catalysed by rubredoxin---NAD+ reductase: AAY24_18110.

Modules complete in this genome:
- beta-Oxidation, acyl-CoA synthesis (M00086)
